Sphingomonas sp. PAMC26645

Carbohydrate-active enzymes of this genome, by CAZy family (locus or protein name [GenBank protein]).
Taxonomy ID: 2565555
Lineage: cellular organisms; Bacteria; Pseudomonadati; Pseudomonadota; Alphaproteobacteria; Sphingomonadales; Sphingomonadaceae; Sphingomonas; unclassified Sphingomonas
Glycoside Hydrolases (GH) in 85 proteins; GlycosylTransferases (GT) in 50 proteins; Polysaccharide Lyases (PL) in 3 proteins; Carbohydrate Esterases (CE) in 5 proteins; Carbohydrate-Binding Modules (CBM) in 11 proteins

GH2
  E5673_08000 [QCB42176.1]
  E5673_07985 [QCB42173.1]
GH3
  E5673_11090 [QCB42702.1]
  E5673_07980 [QCB42172.1]
  E5673_04065 [QCB41497.1]
  E5673_17325 [QCB44506.1]
  E5673_05335 [QCB41717.1]
  E5673_05945 [QCB41815.1]
  E5673_11060 [QCB42697.1]
  E5673_13025 [QCB43027.1]
  E5673_16235 [QCB43584.1]
GH5
  E5673_04035 [QCB41493.1]
  E5673_11860 [QCB44385.1]
GH8
  E5673_10655 [QCB42627.1]
GH10
  E5673_09200 [QCB44321.1]
GH13
  E5673_11145 [QCB42711.1]
  E5673_10090 (TreY) [QCB42540.1]
  E5673_11505 (fragment) [QCB42768.1]
  E5673_11140 [QCB42710.1]
GH15
  E5673_06175 [QCB41857.1]
  E5673_10060 [QCB42534.1]
GH16
  E5673_04060 [QCB44215.1]
GH18+CE4+GT2
  E5673_13045 [QCB43031.1]
GH19
  E5673_12825 (fragment) [QCB44406.1]
GH20
  E5673_07990 [QCB42174.1]
GH23
  E5673_16405 [QCB43613.1]
  E5673_08660 [QCB42293.1]
  E5673_04355 [QCB41545.1]
GH24
  E5673_01320 [QCB41033.1]
  E5673_14025 [QCB43198.1]
GH25
  E5673_09835 [QCB42495.1]
GH27+CBM51
  E5673_05940 [QCB44255.1]
GH28
  E5673_16870 [QCB44488.1]
GH29
  E5673_07965 [QCB42170.1]
GH31
  E5673_19455 [QCB44119.1]
  E5673_11130 [QCB42708.1]
GH35
  E5673_16880 [QCB43697.1]
GH37
  E5673_15370 (TreF) [QCB44454.1]
GH43
  E5673_16915 [QCB43703.1]
  E5673_05885 [QCB41806.1]
  E5673_17010 [QCB44493.1]
  E5673_11575 [QCB42780.1]
GH43+CBM91
  E5673_05935 [QCB41814.1]
  E5673_19250 [QCB44085.1]
  E5673_05890 [QCB41807.1]
GH43+CBMnc
  E5673_05915 [QCB41811.1]
GH51
  E5673_19260 [QCB44556.1]
  E5673_05920 [QCB44254.1]
GH53
  E5673_16885 [QCB43698.1]
GH55
  E5673_15390 [QCB43437.1]
  E5673_17280 [QCB43761.1]
GH67
  E5673_17330 [QCB43768.1]
GH74
  E5673_04505 [QCB41573.1]
GH77
  E5673_10085 (MalQ) [QCB42539.1]
GH84
  E5673_11640 [QCB42792.1]
GH92
  E5673_16995 [QCB43717.1]
  E5673_17025 [QCB43721.1]
  E5673_17005 [QCB43718.1]
  E5673_07970 [QCB42171.1]
GH95
  E5673_05925 [QCB41812.1]
GH102
  E5673_07600 [QCB42106.1]
GH103
  E5673_12275 [QCB42893.1]
GH105
  E5673_16890 [QCB43699.1]
GH108
  E5673_08350 [QCB44297.1]
  E5673_00445 [QCB40880.1]
GH115
  E5673_05850 [QCB44251.1]
  E5673_16895 [QCB43700.1]
GH125
  E5673_07975 [QCB44295.1]
  E5673_17000 [QCB44492.1]
GH130
  E5673_09895 [QCB42507.1]
  E5673_11760 [QCB44382.1]
  E5673_19175 [QCB44072.1]
  E5673_15655 [QCB43482.1]
  E5673_10505 [QCB44341.1]
GH144
  E5673_00360 [QCB40867.1]
GH146
  E5673_02795 [QCB41280.1]
GH159
  E5673_16905 [QCB44489.1]
GH166
  E5673_10760 [QCB42646.1]
GH186
  E5673_19400 [QCB44109.1]
GH188
  E5673_00220 [QCB44128.1]
GT1
  E5673_04545 (fragment) [QCB41581.1]
  E5673_07115 [QCB42018.1]
  E5673_11315 (fragment) [QCB44365.1]
  E5673_04540 (fragment) [QCB41580.1]
GT2
  E5673_03305 [QCB41371.1]
  E5673_10045 [QCB42531.1]
  E5673_01680 [QCB41097.1]
  E5673_09375 (fragment) [QCB42415.1]
  E5673_04470 [QCB41567.1]
  E5673_11350 [QCB44369.1]
  E5673_10670 (BcsA) [QCB42630.1]
  E5673_19395 (MdoH) [QCB44560.1]
  E5673_15195 [QCB43405.1]
  E5673_17555 [QCB44513.1]
GT4
  E5673_17085 (GlF) (fragment) [QCB44495.1]
  E5673_18190 [QCB43912.1]
  E5673_14880 (fragment) [QCB44445.1]
  E5673_11360 [QCB42742.1]
  E5673_08435 [QCB44302.1]
  E5673_09905 [QCB42509.1]
  E5673_03725 [QCB41444.1]
  E5673_00485 [QCB40887.1]
  E5673_06515 [QCB41916.1]
  E5673_10735 [QCB44349.1]
  E5673_09385 [QCB42417.1]
  E5673_04485 [QCB41570.1]
  E5673_04465 [QCB41566.1]
  E5673_11665 [QCB42796.1]
  E5673_19170 [QCB44071.1]
  E5673_03740 [QCB41447.1]
  E5673_09380 [QCB42416.1]
  E5673_11710 [QCB42804.1]
  E5673_11375 [QCB42745.1]
  E5673_11715 [QCB44378.1]
  E5673_04480 [QCB41569.1]
GT4+GH1
  E5673_17095 [QCB43732.1]
GT5
  E5673_05610 (GlgA) [QCB41764.1]
GT20
  E5673_06170 [QCB41856.1]
GT26
  E5673_04500 [QCB44222.1]
GT28
  E5673_07310 (MurG) [QCB42052.1]
GT35
  E5673_05625 [QCB41767.1]
GT51
  E5673_09770 (MtgA) [QCB42482.1]
  E5673_02565 [QCB41241.1]
  E5673_11630 (PbpC) [QCB42791.1]
  E5673_19085 [QCB44054.1]
  E5673_03465 [QCB41396.1]
GT119
  E5673_15495 (RodA) [QCB43457.1]
  E5673_07305 [QCB44284.1]
GT121
  E5673_18195 [QCB43913.1]
PL11
  E5673_16850 [QCB44486.1]
PL22
  E5673_16845 [QCB43693.1]
PL26
  E5673_16820 [QCB43688.1]
CE9
  E5673_08015 (NagA) [QCB42179.1]
CE12
  E5673_16835 [QCB43691.1]
  E5673_16830 [QCB43690.1]
CE20
  E5673_05950 [QCB41816.1]
CBM48+GH13
  E5673_10075 (GlgX) [QCB42537.1]
  E5673_05620 (GlgB) [QCB41766.1]
  E5673_10080 (TreZ) [QCB42538.1]
CBM50
  E5673_13955 [QCB43185.1]
CBM50+CBM50
  E5673_13115 [QCB43041.1]
CBM50+GH19
  E5673_14730 [QCB43324.1]